Organism: Aliiroseovarius pelagivivens. Proteins placed by automatic annotation (unreviewed entries).

Member: apolipoprotein N-acyltransferase (EC 2.3.1.269). Genes: lnt (ALP8811_00233, A0A2R8AHA1)
  N-terminal S-1,2-diacyl-sn-glyceryl-L-cysteinyl-[lipoprotein] + a glycerophospholipid = N-acyl-S-1,2-diacyl-sn-glyceryl-L-cysteinyl-[lipoprotein] + a 2-acyl-sn-glycero-3-phospholipid + H(+) [RHEA:48228]

Pathway: lipoprotein biosynthesis (N-acyl transfer) (protein modification) in Aliiroseovarius pelagivivens.
